Pathway: Phosphotransferase system (PTS) - Aquaspirillum sp. LM1
KEGG pathway aql02060
Organism: Aquaspirillum sp. LM1 (Prokaryotes > Bacteria > Betaproteobacteria > Aquaspirillum)
Projected from a reference pathway through KEGG orthologs, so not all of it need apply to this organism.
Only part of this genome's gene assignments is listed here.
Class: Environmental Information Processing > Membrane transport

The phosphoenolpyruvate (PEP)-dependent phosphotransferase system (PTS) is a major mechanism used by bacteria for uptake of carbohydrates, particularly hexoses, hexitols, and disaccharides, where the source of energy is from PEP. The PTS consists of two general components, enzyme I (EI) and histidine phosphocarrier protein (HPr), and of membrane-bound sugar specific permeases (enzymes II). Each enzyme II (EII) complex consists of one or two hydrophobic integral membrane domains (domains C and D) and two hydrophilic domains (domains A and B). EII complexes may exist as distinct proteins or as a single multidomain protein. The PTS catalyzes the uptake of carbohydrates and their conversion into their respective phosphoesters during transport. There are four successive phosphoryl transfers in the PTS. Initial autophosphorylation of EI, using PEP as a substrate, is followed by transfer of the phosphoryl group from EI to HPr. EIIA catalyzes the self-phosphoryl transfer from HPr after which the phosphoryl group is transferred to histidine or cysteine residues of EIIB. The sugar is transported through the membrane-bound EIIC and is phosphorylated by the appropriate sugar-specific EIIB.

## Interactions and regulation (reference wiring, genes placed by orthology)
- D-Mannose is linked to BXU06_15425 [manXa] (relation type not given).
- BXU06_15425 [manXa] is linked to D-Mannose 6-phosphate (relation type not given).

## Genes
- BXU06_15425: PTS fructose transporter subunit IIA [K02793; EC 2.7.1.191]
- BXU06_15415: phosphoenolpyruvate--protein phosphotransferase [K08483; EC 2.7.3.9]
